D-alanine biosynthesis in Prevotella aff. ruminicola Tc2-24

Class: Amino-acid biosynthesis. Proteins placed by automatic annotation (unreviewed entries).

Sub-pathway: D-alanine from L-alanine
Step 1 of 1: alanine racemase (EC 5.1.1.1). Genes: SAMN04487850_1373 (A0A1I0NVA2)
  L-alanine = D-alanine [RHEA:20249]
